One subsystem of AGORA2 Tessaracoccus massiliensis SIT6, a genome-scale metabolic model of Tessaracoccus massiliensis SIT6, version 2.01: 20 reactions and 19 genes.

1. arabinose isomerase, EC 5.3.1.3
   D-Arabinose <-> D-ribulose  (cytosol)

2. D-Ribulokinase, EC 2.7.1.47
   ATP + D-ribulose -> ADP + proton + D-ribulose 5-phosphate(2-)  (cytosol)

3. Ribulose 5-Phosphate 3-Epimerase, EC 5.1.3.1
   D-ribulose 5-phosphate(2-) <-> D-xylulose 5-phosphate(2-)  (cytosol)
   Genes: BN1186_RS12120
   KEGG R01529; MetaNetX MNXR104083

4. Transketolase, EC 2.2.1.1
   alpha-D-Ribose 5-phosphate + D-xylulose 5-phosphate(2-) <-> Glyceraldehyde 3-phosphate + Sedoheptulose 7-phosphate  (cytosol)
   Genes: BN1186_RS05160 or BN1186_RS13125
   MetaNetX MNXR104868

5. 2-Deoxy-D-ribose-5-phosphate acetaldehyde-lyase, EC 4.1.2.4
   2-deoxy-D-ribose 5-phosphate(2-) <-> Acetaldehyde + Glyceraldehyde 3-phosphate  (cytosol)
   Genes: BN1186_RS00475
   MetaNetX MNXR50871

6. Transaldolase, EC 2.2.1.2
   Glyceraldehyde 3-phosphate + Sedoheptulose 7-phosphate <-> D-Erythrose 4-phosphate + D-Fructose 6-phosphate  (cytosol)
   Genes: BN1186_RS08035 or BN1186_RS06625
   KEGG R01827; MetaNetX MNXR104715

7. Sedoheptulose 1,7-bisphosphate D-glyceraldehyde-3-phosphate-lyase, EC 4.1.2.13
   Sedoheptulose 1,7-bisphosphate <-> Dihydroxyacetone phosphate + D-Erythrose 4-phosphate  (cytosol)
   Genes: BN1186_RS06750 or BN1186_RS03435
   MetaNetX MNXR2186

8. Transketolase, EC 2.2.1.1
   D-Erythrose 4-phosphate + D-xylulose 5-phosphate(2-) <-> D-Fructose 6-phosphate + Glyceraldehyde 3-phosphate  (cytosol)
   Genes: BN1186_RS05160 or BN1186_RS13125
   KEGG R01830; MetaNetX MNXR104869

9. ATPSedoheptulose 7-phosphate 1-phosphotransferase, EC 2.7.1.11
   ATP + Sedoheptulose 7-phosphate -> ADP + proton + Sedoheptulose 1,7-bisphosphate  (cytosol)
   Genes: BN1186_RS07765
   MetaNetX MNXR4174

10. Ribose-5-Phosphate Isomerase, EC 5.3.1.6
   alpha-D-Ribose 5-phosphate <-> D-ribulose 5-phosphate(2-)  (cytosol)
   Genes: BN1186_RS01185
   MetaNetX MNXR104084

11. Deoxyribokinase, EC 2.7.1.15
   ATP + 2-deoxy-D-ribose -> 2-deoxy-D-ribose 5-phosphate(2-) + ADP + proton  (cytosol)
   Genes: BN1186_RS04265 or BN1186_RS03345
   Rhea 30874; KEGG R02750; MetaNetX MNXR97781

12. beta-D-Glucose-6-phosphateNADP+ 1-oxoreductase, EC 1.1.1.49
   beta-D-glucose 6-phosphate + Nicotinamide adenine dinucleotide phosphate <-> 6-phospho-D-glucono-1,5-lactone + proton + Nicotinamide adenine dinucleotide phosphate - reduced  (cytosol)
   Genes: BN1186_RS13920
   MetaNetX MNXR2456

13. 6-Phosphogluconolactonase, EC 3.1.1.31
   6-phospho-D-glucono-1,5-lactone + Water -> 6-Phospho-D-gluconate + proton  (cytosol)
   Genes: BN1186_RS13930
   Rhea 12559; KEGG R02035; MetaNetX MNXR102539

14. Phosphogluconate Dehydrogenase, EC 1.1.1.351, 1.1.1.44
   6-Phospho-D-gluconate + Nicotinamide adenine dinucleotide phosphate -> Carbon dioxide + Nicotinamide adenine dinucleotide phosphate - reduced + D-ribulose 5-phosphate(2-)  (cytosol)
   Genes: BN1186_RS08060
   Rhea 10119; KEGG R01528; MetaNetX MNXR100389

15. phosphogluconate dehydrogenase, NAD-dependent
   6-Phospho-D-gluconate + Nicotinamide adenine dinucleotide -> Carbon dioxide + Nicotinamide adenine dinucleotide - reduced + D-ribulose 5-phosphate(2-)  (cytosol)
   Genes: BN1186_RS08060
   MetaNetX MNXR22552

16. glucose 6-phosphate dehydrogenase
   D-Glucose 6-phosphate + Nicotinamide adenine dinucleotide phosphate -> 6-phospho-D-glucono-1,5-lactone + proton + Nicotinamide adenine dinucleotide phosphate - reduced  (cytosol)
   Genes: BN1186_RS13920

17. Ribokinase, EC 2.7.1.15
   ATP + D-ribose -> ADP + proton + alpha-D-Ribose 5-phosphate  (cytosol)
   Genes: BN1186_RS03345 or BN1186_RS04265
   MetaNetX MNXR103431

18. Phosphoribosylpyrophosphate Synthetase, EC 2.7.6.1
   ATP + alpha-D-Ribose 5-phosphate <-> AMP + proton + 5-Phospho-alpha-D-ribose 1-diphosphate  (cytosol)
   Genes: BN1186_RS04010 or BN1186_RS05880
   MetaNetX MNXR103215

19. L-ribulokinase (L-ribulose), EC 2.7.1.16
   ATP + L-Ribulose -> ADP + proton + L-Ribulose 5-phosphate  (cytosol)
   Genes: BN1186_RS07800 or BN1186_RS06960
   MetaNetX MNXR5448

20. Xylulokinase, EC 2.7.1.17
   ATP + D-xylulose -> ADP + proton + D-xylulose 5-phosphate(2-)  (cytosol)
   KEGG R01639; MetaNetX MNXR105255

Subsystem: Pentose phosphate pathway